One subsystem of AGORA2 Lachnospiraceae nov ERR2221285, a genome-scale metabolic model of Lachnospiraceae nov ERR2221285, version 2.01: 9 reactions and 8 genes.
Reactions are grouped by the subsystem they have in other AGORA2 strains.

1. Acetyl Coenzyme A C-Acetyltransferase, EC 2.3.1.9
   2 Acetyl-CoA <-> Acetoacetyl-CoA + Coenzyme A  (cytoplasm)
   Genes: ERR2221285.contigs.RAST.CDS.291
   Rhea 21039; KEGG R00238; MetaNetX MNXR95194

2. anthranilate synthase, EC 4.1.3.27
   chorismate + L-glutamine -> anthranilate + L-glutamate + proton + Pyruvate  (cytoplasm)
   Genes: ERR2221285.contigs.RAST.CDS.6188 and ERR2221285.contigs.RAST.CDS.6187
   MetaNetX MNXR32743

3. anthranilate phosphoribosyltransferase, EC 2.4.2.18
   anthranilate + 5-Phospho-alpha-D-ribose 1-diphosphate -> Diphosphate + N-(5-Phospho-D-ribosyl)anthranilate  (cytoplasm)
   Genes: ERR2221285.contigs.RAST.CDS.6189
   MetaNetX MNXR68365

4. phosphoribosylanthranilate isomerase, EC 5.3.1.24
   N-(5-Phospho-D-ribosyl)anthranilate <-> 1-(2-Carboxyphenylamino)-1-deoxy-D-ribulose 5-phosphate  (cytoplasm)
   Genes: ERR2221285.contigs.RAST.CDS.6191
   MetaNetX MNXR4422

5. indole-3-glycerol-phosphate synthase, EC 4.1.1.48
   1-(2-Carboxyphenylamino)-1-deoxy-D-ribulose 5-phosphate + proton -> C-(3-Indolyl)-glycerol 3-phosphate + Carbon dioxide + Water  (cytoplasm)
   Genes: ERR2221285.contigs.RAST.CDS.6190
   MetaNetX MNXR3091

6. tryptophan synthase (indoleglycerol phosphate), EC 4.2.1.20
   C-(3-Indolyl)-glycerol 3-phosphate + L-serine -> Glyceraldehyde 3-phosphate + Water + L-tryptophan  (cytoplasm)
   Genes: ERR2221285.contigs.RAST.CDS.6192 and ERR2221285.contigs.RAST.CDS.6193
   MetaNetX MNXR7565

7. (1S,2R)-1-C-(indol-3-yl)glycerol 3-phosphate, EC 4.2.1.20
   C-(3-Indolyl)-glycerol 3-phosphate <-> Glyceraldehyde 3-phosphate + Indole  (cytoplasm)
   Genes: ERR2221285.contigs.RAST.CDS.6192 and ERR2221285.contigs.RAST.CDS.6193
   MetaNetX MNXR9546

8. tryptophan synthase (indole), EC 4.2.1.122, 4.2.1.20
   Indole + L-serine -> Water + L-tryptophan  (cytoplasm)
   Genes: ERR2221285.contigs.RAST.CDS.6192 and ERR2221285.contigs.RAST.CDS.6193

9. anthranilate synthase 2, EC 4.1.3.27
   chorismate + Ammonium -> anthranilate + Water + proton + Pyruvate  (cytoplasm)
   Genes: ERR2221285.contigs.RAST.CDS.6188 and ERR2221285.contigs.RAST.CDS.6187
   MetaNetX MNXR81688

Subsystem: Tryptophan metabolism